Thermococcus gammatolerans EJ3 EJ3; DSM 15229

Carbohydrate-active enzymes of this genome, by CAZy family (locus or protein name [GenBank protein]).
Taxonomy ID: 593117
Lineage: cellular organisms; Archaea; Euryarchaeota; Thermococci; Thermococcales; Thermococcaceae; Thermococcus; Thermococcus gammatolerans
Glycoside Hydrolases (GH) in 9 proteins; GlycosylTransferases (GT) in 24 proteins; Carbohydrate Esterases (CE) in 2 proteins; Carbohydrate-Binding Modules (CBM) in 3 proteins

GH13
  TGAM_0222 (AmyA-1) [ACS32724.1]
GH57
  TGAM_0603 (Apu-1) [ACS33105.1]
  TGAM_1711 [ACS34213.1]
  TGAM_2132 (AmyA-2) [ACS34634.1]
GH122
  TGAM_1818 [ACS34320.1]
GH130
  TGAM_1569 [ACS34071.1]
GHnc
  TGAM_1568 [ACS34070.1]
GT2
  TGAM_0408 (Dpm1-1) [ACS32910.1]
  TGAM_0589 [ACS33091.1]
  TGAM_0921 [ACS33423.1]
  TGAM_1072 [ACS33574.1]
  TGAM_1261 [ACS33763.1]
  TGAM_1499 [ACS34001.1]
  TGAM_1660 (Dpm1-2) [ACS34162.1]
  TGAM_2141 [ACS34643.1]
  TGAM_2148 [ACS34650.1]
  TGAM_2153 [ACS34655.1]
GT4
  TGAM_0002 [ACS32504.1]
  TGAM_0016 [ACS32518.1]
  TGAM_0409 [ACS32911.1]
  TGAM_0440 [ACS32942.1]
  TGAM_0901 [ACS33403.1]
  TGAM_2142 [ACS34644.1]
  TGAM_2144 (fragment) [ACS34646.1]
  TGAM_2145 [ACS34647.1]
GT5
  TGAM_0597 (GlgA) [ACS33099.1]
GT35
  TGAM_1772 (GlgP) [ACS34274.1]
GT55
  TGAM_0817 [ACS33319.1]
GT66
  TGAM_0406 [ACS32908.1]
  TGAM_0937 [ACS33439.1]
GT81
  TGAM_1565 [ACS34067.1]
CE9
  TGAM_0391 (NagA) [ACS32893.1]
CE14
  TGAM_0594 (LmbE) [ACS33096.1]
CBM48+GH13
  TGAM_0599 [ACS33101.1]
  TGAM_1752 [ACS34254.1]
CBM53
  TGAM_0013 [ACS32515.1]